Sulfur metabolism - Arcanobacterium wilhelmae
KEGG pathway awl00920
Organism: Arcanobacterium wilhelmae (Prokaryotes > Bacteria > Actinomycetota > Arcanobacterium)
Derived from the reference map by orthology, which does not show that the pathway is active here.
Class: Metabolism > Energy metabolism

Sulfur is an essential element for life and the metabolism of organic sulfur compounds plays an important role in the global sulfur cycle. Sulfur occurs in various oxidation states ranging from +6 in sulfate to -2 in sulfide (H2S). Sulfate reduction can occur in both an energy consuming assimilatory pathway and an energy producing dissimilatory pathway. The assimilatory pathway, which is found in a wide range of organisms, produces reduced sulfur compounds for the biosynthesis of S-containing amino acids and does not lead to direct excretion of sulfide. In the dissimilatory pathway, which is restricted to obligatory anaerobic bacterial and archaeal lineages, sulfate (or sulfur) is the terminal electron acceptor of the respiratory chain producing large quantities of inorganic sulfide. Both pathways start from the activation of sulfate by reaction with ATP to form adenylyl sulfate (APS). In the assimilatory pathway APS is converted to 3'-phosphoadenylyl sulfate (PAPS) and then reduced to sulfite, and sulfite is further reduced to sulfide by the assimilatory sulfite reductase. In the dissimilatory pathway APS is directly reduced to sulfite, and sulfite is further reduced to sulfide by the dissimilatory sulfite reductase. The capacity for oxidation of sulfur is quite widespread among bacteria and archaea, comprising phototrophs and chemolithoautotrophs. The SOX (sulfur-oxidation) system is a well-known sulfur oxidation pathway and is found in both photosynthetic and non-photosynthetic sulfur-oxidizing bacteria. Green sulfur bacteria and purple sulfur bacteria carry out anoxygenic photosynthesis with reduced sulfur compounds such as sulfide and elemental sulfur, as well as thiosulfate (in some species with the SOX system), as the electron donor for photoautotrophic growth. In some chemolithoautotrophic sulfur oxidizers (such as Thiobacillus denitrificans), it has been suggested that dissimilatory sulfur reduction enzymes operate in the reverse direction, forming a sulfur oxidation pathway from sulfite to APS and then to sulfate.

## Cysteine biosynthesis, serine => cysteine (module M00021, complete in this genome)
1) L-Serine => O-Acetyl-L-serine. L-Serine + Acetyl-CoA <=> O-Acetyl-L-serine + CoA (R00586, EC 2.3.1.30). Catalysed by serine O-acetyltransferase: cysE (P8A24_06265).
2) O-Acetyl-L-serine + Hydrogen sulfide => L-Cysteine. O-Acetyl-L-serine + Hydrogen sulfide <=> L-Cysteine + Acetate (R00897, EC 2.5.1.47). Catalysed by cysteine synthase: cysK (P8A24_06260).

## Further reactions
  Hydrogen sulfide => Polysulfide. n Hydrogen sulfide + n Quinone <=> Polysulfide + n Hydroquinone (R10152, EC 1.8.5.4). Catalysed by sulfide:quinone oxidoreductase: P8A24_06480, P8A24_07760.
  Alkanesulfonate => Sulfite. Alkanesulfonate + Reduced FMN + Oxygen <=> Aldehyde + FMN + Sulfite + H2O (R07210, EC 1.14.14.5). Catalysed by FMN reductase: P8A24_06520.
  Methanesulfonic acid => Sulfite. Methanesulfonic acid + Reduced FMN + Oxygen <=> FMN + Sulfite + H2O + Formaldehyde (R10206, EC 1.14.14.34, 1.14.14.5). Catalysed by FMN reductase: P8A24_06520.

## Modules complete in this genome
  Cysteine biosynthesis, serine => cysteine (M00021)
